Organism: Homo sapiens

Components:
NKAPL (NKAP-like protein, UniProt Q5M9Q1)
NKAP (NF-kappa-B-activating protein, UniProt Q8N5F7)

hu.MAP: huMAP3_08212.1
Evidence: machine learning method evidence used in automatic assertion (ECO:0008004)

Complex: Predicted complex NKAP-NKAPL
Complex Portal accession: CPX-17542